Organism: Duffyella gerundensis. Proteins placed by automatic annotation (unreviewed entries).

Other members. Genes: efp (EM595_3115, A0A0U5GRI0)

Pathway: polypeptide chain elongation (protein biosynthesis) in Duffyella gerundensis.
